A KEGG organism pathway
Organism: Salinicoccus bachuensis (Prokaryotes > Bacteria > Bacilli > Salinicoccus)
Projected from a reference pathway through KEGG orthologs, so not all of it need apply to this organism.
Only part of this genome's gene assignments is listed here.

## Reaction sequence 1 (genes listed for only part of it)
Step 1: trans,trans-Farnesyl diphosphate => Presqualene diphosphate. 2 trans,trans-Farnesyl diphosphate <=> Diphosphate + Presqualene diphosphate (R00702, EC 2.5.1.96). Catalysed by 4,4'-diapophytoene synthase: RQP18_00375.
Step 2: Presqualene diphosphate => 4,4'-Diapophytoene. Presqualene diphosphate <=> 4,4'-Diapophytoene + Diphosphate (R09793, EC 2.5.1.96). Catalysed by 4,4'-diapophytoene synthase: RQP18_00375.
Step 3: 4,4'-Diapophytoene => 4,4'-Diaponeurosporene. Reaction R07653.
Step 4: 4,4'-Diaponeurosporene => 4,4'-Diaponeurosporen-4-al. Reaction R09727.
Step 5: 4,4'-Diaponeurosporen-4-al => 4,4'-Diaponeurosporenic acid. Reaction R09728.
Step 6: 4,4'-Diaponeurosporenic acid <=> Glucosyl-4,4'-diaponeurosporenoate (R07655, EC 2.4.1.-). Catalysed by 4,4'-diaponeurosporenoate glycosyltransferase: RQP18_09810.
Step 7: Glucosyl-4,4'-diaponeurosporenoate <=> Staphyloxanthin (R07656, EC 2.3.1.-). Catalysed by glycosyl-4,4'-diaponeurosporenoate acyltransferase: RQP18_09800.

## Further reactions
* 15-cis-Phytoene => all-trans-Phytofluene. 15-cis-Phytoene + Acceptor <=> all-trans-Phytofluene + Reduced acceptor (R09692, EC 1.3.99.28, 1.3.99.29, 1.3.99.31). Catalysed by phytoene desaturase: RQP18_09805.
* all-trans-Phytofluene => all-trans-zeta-Carotene. all-trans-Phytofluene + Acceptor <=> all-trans-zeta-Carotene + Reduced acceptor (R04787, EC 1.3.99.28, 1.3.99.29, 1.3.99.31). Catalysed by phytoene desaturase: RQP18_09805.
* all-trans-zeta-Carotene => all-trans-Neurosporene. all-trans-zeta-Carotene + Reduced acceptor + Oxygen <=> all-trans-Neurosporene + 2 H2O + Acceptor (R04798, EC 1.3.99.26, 1.3.99.28, 1.3.99.31). Catalysed by phytoene desaturase: RQP18_09805.
* all-trans-Neurosporene => Lycopene. all-trans-Neurosporene + Reduced acceptor + Oxygen <=> Lycopene + Acceptor + 2 H2O (R04800, EC 1.3.99.26, 1.3.99.31). Catalysed by phytoene desaturase: RQP18_09805.

Name of this pathway: Carotenoid biosynthesis - Salinicoccus bachuensis
KEGG pathway sbah00906
Class: Metabolism > Metabolism of terpenoids and polyketides
